Pyridoxine 5'-phosphate biosynthesis in Takifugu flavidus

Class: Cofactor biosynthesis. Proteins placed by automatic annotation (unreviewed entries).

Sub-pathway: pyridoxine 5'-phosphate from D-erythrose 4-phosphate
Step 3 of 5: phosphoserine transaminase (EC 2.6.1.52). Genes: D4764_05G0003850 (A0A5C6MZJ0)
  O-phospho-L-serine + 2-oxoglutarate = 3-phosphooxypyruvate + L-glutamate [RHEA:14329]
  4-(phosphooxy)-L-threonine + 2-oxoglutarate = (R)-3-hydroxy-2-oxo-4-phosphooxybutanoate + L-glutamate [RHEA:16573]
